L-lysine degradation via saccharopine pathway in Dichomitus squalens

Class: Amino-acid degradation. Proteins placed by automatic annotation (unreviewed entries).

Other members. Genes: BD310DRAFT_549119 (A0A4V2K7V2)
